Organism: Brucella anthropi ATCC 49188. Proteins placed by automatic annotation (unreviewed entries).

Member: UDP-N-acetylmuramoyl-L-alanine--D-glutamate ligase (EC 6.3.2.9). Genes: murD (Oant_1742, A6WZQ4)
  UDP-N-acetyl-alpha-D-muramoyl-L-alanine + D-glutamate + ATP = UDP-N-acetyl-alpha-D-muramoyl-L-alanyl-D-glutamate + ADP + phosphate + H(+) [RHEA:16429]
Member: UDP-N-acetylglucosamine 1-carboxyvinyltransferase (EC 2.5.1.7). Genes: murA (Oant_0328, A6WVQ5), murA (Oant_3123, A6X3M7)
  phosphoenolpyruvate + UDP-N-acetyl-alpha-D-glucosamine = UDP-N-acetyl-3-O-(1-carboxyvinyl)-alpha-D-glucosamine + phosphate [RHEA:18681]
Member: UDP-N-acetylmuramoyl-L-alanyl-D-glutamate--2,6-diaminopimelate ligase (EC 6.3.2.13). Genes: murE (Oant_1739, A6WZQ1)
  UDP-N-acetyl-alpha-D-muramoyl-L-alanyl-D-glutamate + meso-2,6-diaminopimelate + ATP = UDP-N-acetyl-alpha-D-muramoyl-L-alanyl-gamma-D-glutamyl-meso-2,6-diaminopimelate + ADP + phosphate + H(+) [RHEA:23676]
Member: peptidoglycan glycosyltransferase (EC 2.4.99.28). Genes: Oant_0131 (A6WV58), mtgA (Oant_1127, A6WXZ3), Oant_2266 (A6X178), Oant_2677 (A6X2D5), Oant_3446 (A6X4J8)
  [GlcNAc-(1->4)-Mur2Ac(oyl-L-Ala-gamma-D-Glu-L-Lys-D-Ala-D-Ala)](n)-di-trans,octa-cis-undecaprenyl diphosphate + beta-D-GlcNAc-(1->4)-Mur2Ac(oyl-L-Ala-gamma-D-Glu-L-Lys-D-Ala-D-Ala)-di-trans,octa-cis-undecaprenyl diphosphate = [GlcNAc-(1->4)-Mur2Ac(oyl-L-Ala-gamma-D-Glu-L-Lys-D-Ala-D-Ala)](n+1)-di-trans,octa-cis-undecaprenyl diphosphate + di-trans,octa-cis-undecaprenyl diphosphate + H(+) [RHEA:23708]
Member: UDP-N-acetylmuramoyl-tripeptide--D-alanyl-D-alanine ligase (EC 6.3.2.10). Genes: murF (Oant_1740, A6WZQ2)
  D-alanyl-D-alanine + UDP-N-acetyl-alpha-D-muramoyl-L-alanyl-gamma-D-glutamyl-meso-2,6-diaminopimelate + ATP = UDP-N-acetyl-alpha-D-muramoyl-L-alanyl-gamma-D-glutamyl-meso-2,6-diaminopimeloyl-D-alanyl-D-alanine + ADP + phosphate + H(+) [RHEA:28374]
Other members. Genes: Oant_0055 (A6WUY2), Oant_0152 (A6WV79), murJ (Oant_0156, A6WV83), Oant_0473 (A6WW50), Oant_0905 (A6WXC2), Oant_0966 (A6WXI3), Oant_1040 (A6WXQ7), Oant_2053 (A6X0L5), Oant_2076 (A6X0N8), Oant_2224 (A6X136), Oant_2531 (A6X1Z0), Oant_2699 (A6X2F7), Oant_2997 (A6X3A1), Oant_3014 (A6X3B8), Oant_3250 (A6X404)

Pathway: peptidoglycan biosynthesis (cell wall biogenesis) in Brucella anthropi ATCC 49188.
